N(7)-methylguanine-tRNA biosynthesis in Pricia antarctica

Class: tRNA modification. Proteins placed by automatic annotation (unreviewed entries).

Member: tRNA (guanine(46)-N(7))-methyltransferase (EC 2.1.1.33). Genes: trmB (SAMN05421636_101138, A0A1G6W0J7)
  guanosine(46) in tRNA + S-adenosyl-L-methionine = N(7)-methylguanosine(46) in tRNA + S-adenosyl-L-homocysteine [RHEA:42708]
